Organism: Adlercreutzia mucosicola. Proteins placed by automatic annotation (unreviewed entries).

Member: glucosamine-1-phosphate N-acetyltransferase (EC 2.3.1.157); UDP-N-acetylglucosamine diphosphorylase (EC 2.7.7.23). Genes: glmU (GKZ27_03295, A0A6N8JN28)
  alpha-D-glucosamine 1-phosphate + acetyl-CoA = N-acetyl-alpha-D-glucosamine 1-phosphate + CoA + H(+) [RHEA:13725]
  N-acetyl-alpha-D-glucosamine 1-phosphate + UTP + H(+) = UDP-N-acetyl-alpha-D-glucosamine + diphosphate [RHEA:13509]

Pathway: LPS lipid A biosynthesis (bacterial outer membrane biogenesis) in Adlercreutzia mucosicola.
